Organism: Longimonas halophila. Proteins placed by automatic annotation (unreviewed entries).

Sub-pathway: (S)-tetrahydrodipicolinate from L-aspartate
Step 1 of 4: aspartate kinase (EC 2.7.2.4); homoserine dehydrogenase (EC 1.1.1.3). Genes: CRI93_14230 (A0A2H3NXD9)
  L-aspartate + ATP = 4-phospho-L-aspartate + ADP [RHEA:23776]
  L-homoserine + NADP(+) = L-aspartate 4-semialdehyde + NADPH + H(+) [RHEA:15761]
  L-homoserine + NAD(+) = L-aspartate 4-semialdehyde + NADH + H(+) [RHEA:15757]
Step 3 of 4: 4-hydroxy-tetrahydrodipicolinate synthase (EC 4.3.3.7). Genes: dapA (CRI93_06890, A0A2H3P625)
  L-aspartate 4-semialdehyde + pyruvate = (2S,4S)-4-hydroxy-2,3,4,5-tetrahydrodipicolinate + H2O + H(+) [RHEA:34171]
Step 4 of 4: 4-hydroxy-tetrahydrodipicolinate reductase (EC 1.17.1.8). Genes: dapB (CRI93_06885, A0A2H3NTT9)
  (S)-2,3,4,5-tetrahydrodipicolinate + NADP(+) + H2O = (2S,4S)-4-hydroxy-2,3,4,5-tetrahydrodipicolinate + NADPH + H(+) [RHEA:35331]
  (S)-2,3,4,5-tetrahydrodipicolinate + NAD(+) + H2O = (2S,4S)-4-hydroxy-2,3,4,5-tetrahydrodipicolinate + NADH + H(+) [RHEA:35323]

Sub-pathway: DL-2,6-diaminopimelate from LL-2,6-diaminopimelate
Step 1 of 1: diaminopimelate epimerase (EC 5.1.1.7). Genes: dapF (CRI93_13810, A0A2H3NL37)
  (2S,6S)-2,6-diaminopimelate = meso-2,6-diaminopimelate [RHEA:15393]

Not placed at a step:
Other members. Genes: lysA (CRI93_04370, A0A2H3NN87)

Pathway: L-lysine biosynthesis via DAP pathway (amino-acid biosynthesis) in Longimonas halophila.
